One subsystem of 16bestgem Fucus serratus MALE, a genome-scale metabolic model of Fucus serratus: 4 reactions and 52 genes.

1. glycerophosphorylethanolamine phosphodiesterase
   sn-glycero-3-phosphoethanolamine + H2O => sn-glycerol 3-phosphate + ethanolamine + H+  (cytosol)
   Genes: (F_serratus_M_contig391_12232_1 and F_serratus_M_contig3471_11110_1) or (F_serratus_M_contig198_5820_1) or (F_serratus_M_contig2670_8570_1) or (F_serratus_M_contig2222_6927_1) or (F_serratus_M_contig837_19751_1 and F_serratus_M_contig2222_6927_1) or (F_serratus_M_contig46_13920_1) or (F_serratus_M_contig1489_3345_1) or (F_serratus_M_contig116_1330_1) or (F_serratus_M_contig801_19418_1 and F_serratus_M_contig503_14886_1)

2. lysophospholipase
   1-(oleoyl)-sn-glycero-3-phosphoethanolamine + H2O => sn-glycero-3-phosphoethanolamine + oleate + H+  (cytosol)
   Genes: (F_serratus_M_contig317_10231_1) or (F_serratus_M_contig1843_5192_1) or (F_serratus_M_contig134_2543_1 and F_serratus_M_contig1030_357_1 and F_serratus_M_contig317_10230_1 and F_serratus_M_contig317_10231_1 and F_serratus_M_contig134_2541_1) or (F_serratus_M_contig514_15078_1) or (F_serratus_M_contig317_10230_1) or (F_serratus_M_contig134_2543_1 and F_serratus_M_contig1030_357_1 and F_serratus_M_contig134_2541_1) or (F_serratus_M_contig198_5817_1) or (F_serratus_M_contig1552_3727_1) or (F_serratus_M_contig904_20462_1) or (F_serratus_M_contig221_6893_1 and F_serratus_M_contig221_6892_1) or (F_serratus_M_contig1331_2486_1)

3. RXN-15036
   oleoyl-CoA + 1-(oleoyl)-sn-glycero-3-phosphoethanolamine <=> 1-18:1-2-18:1-phosphatidylethanolamine + coenzyme A  (cytosol)
   Genes: (F_serratus_M_contig813_19547_1) or (F_serratus_M_contig860_19994_1) or (F_serratus_M_contig185_5241_1) or (F_serratus_M_contig1098_901_1) or (F_serratus_M_contig1397_2851_1) or (F_serratus_M_contig387_12131_1 and F_serratus_M_contig2987_9645_1 and F_serratus_M_contig161_4031_1) or (F_serratus_M_contig2_5940_1) or (F_serratus_M_contig749_18728_1) or (F_serratus_M_contig796_19249_1 and F_serratus_M_contig796_19247_1 and F_serratus_M_contig796_19248_1)

4. phospholipase A2
   1-18:1-2-18:1-phosphatidylethanolamine + H2O => 1-(oleoyl)-sn-glycero-3-phosphoethanolamine + oleate + H+  (cytosol)
   Genes: (F_serratus_M_contig707_18269_1) or (F_serratus_M_contig134_2543_1 and F_serratus_M_contig1030_357_1 and F_serratus_M_contig317_10230_1 and F_serratus_M_contig317_10231_1 and F_serratus_M_contig134_2541_1) or (F_serratus_M_contig2135_6630_1 and F_serratus_M_contig2135_6629_1 and F_serratus_M_contig2156_6691_1 and F_serratus_M_contig266_8494_1 and F_serratus_M_contig2135_6631_1) or (F_serratus_M_contig704_18250_1) or (F_serratus_M_contig228_7126_1) or (F_serratus_M_contig110_939_1) or (F_serratus_M_contig2135_6631_1) or (F_serratus_M_contig370_11760_1) or (F_serratus_M_contig317_10231_1) or (F_serratus_M_contig90_20399_1) or (F_serratus_M_contig317_10230_1) or (F_serratus_M_contig2135_6629_1 and F_serratus_M_contig266_8494_1 and F_serratus_M_contig2135_6630_1 and F_serratus_M_contig2156_6691_1) or (F_serratus_M_contig888_20250_1) or (F_serratus_M_contig134_2543_1 and F_serratus_M_contig1030_357_1 and F_serratus_M_contig134_2541_1) or (F_serratus_M_contig1235_1786_1) or (F_serratus_M_contig4040_12551_1 and F_serratus_M_contig31_10024_1)

Subsystem: phospholipid remodeling (phosphatidylethanolamine, yeast)